A KEGG organism pathway
Organism: Achromobacter denitrificans (Prokaryotes > Bacteria > Betaproteobacteria > Achromobacter)
The steps and any description are KEGG's general ones. This genome's genes are matched to them by orthology.

[Reaction sequence 1 (genes listed for only part of it)]
1) Tetrahydrofolate <=> 5,10-Methylenetetrahydrofolate. 5,10-Methylenetetrahydrofolate + Glycine + H2O <=> Tetrahydrofolate + L-Serine (R00945, EC 2.1.2.1). Catalysed by glycine hydroxymethyltransferase: glyA (APT56_03530).
2) 5,10-Methylenetetrahydrofolate <=> 5,10-Methenyltetrahydrofolate. 5,10-Methylenetetrahydrofolate + NADP+ <=> 5,10-Methenyltetrahydrofolate + NADPH (R01220, EC 1.5.1.5). Catalysed by methylenetetrahydrofolate dehydrogenase (NADP+) / methenyltetrahydrofolate cyclohydrolase: APT56_11820.
3) 5,10-Methenyltetrahydrofolate <=> 10-Formyltetrahydrofolate. 5,10-Methenyltetrahydrofolate + H2O <=> 10-Formyltetrahydrofolate + H+ (R01655, EC 3.5.4.9). Catalysed by methylenetetrahydrofolate dehydrogenase (NADP+) / methenyltetrahydrofolate cyclohydrolase: APT56_11820.
4) 10-Formyltetrahydrofolate <=> Tetrahydrofolate. Reaction R00943. No gene is listed for this step.

[Reaction sequence 2 (genes listed for only part of it)]
1) L-Methionine => S-Adenosyl-L-methionine. Orthophosphate + Diphosphate + S-Adenosyl-L-methionine <=> ATP + L-Methionine + H2O (R00177, EC 2.5.1.6). Catalysed by S-adenosylmethionine synthetase: APT56_27165.
2) S-Adenosyl-L-methionine => S-Adenosyl-L-homocysteine. Reaction R04858. No gene is listed for this step.
3) S-Adenosyl-L-homocysteine => L-Homocysteine. S-Adenosyl-L-homocysteine + H2O <=> Adenosine + L-Homocysteine (R00192, EC 3.13.2.1). Catalysed by adenosylhomocysteinase: APT56_27080.
4) L-Serine + L-Homocysteine => L-Cystathionine. Reaction R01290. No gene is listed for this step.

[Further reactions]
5-Methyltetrahydrofolate <=> Tetrahydrofolate. 5-Methyltetrahydrofolate + L-Homocysteine <=> Tetrahydrofolate + L-Methionine (R00946, EC 2.1.1.13). Catalysed by 5-methyltetrahydrofolate--homocysteine methyltransferase: APT56_02695.
Tetrahydrofolate <=> 5,10-Methylenetetrahydrofolate. [Protein]-S8-aminomethyldihydrolipoyllysine + Tetrahydrofolate <=> Dihydrolipoylprotein + 5,10-Methylenetetrahydrofolate + Ammonia (R04125, EC 2.1.2.10). Catalysed by glycine cleavage system T protein (aminomethyltransferase): gcvT (APT56_24775).
5,10-Methylenetetrahydrofolate <=> Dihydrofolate. dUMP + 5,10-Methylenetetrahydrofolate <=> Dihydrofolate + dTMP (R02101, EC 2.1.1.45). Catalysed by thymidylate synthase: thyA (APT56_24695).
Dihydrofolate <=> Tetrahydrofolate. Tetrahydrofolate + NAD+ <=> Dihydrofolate + NADH + H+ (R00936, EC 1.5.1.3). Catalysed by dihydrofolate reductase: APT56_24705.
Dihydrofolate <=> Tetrahydrofolate. Tetrahydrofolate + NADP+ <=> Dihydrofolate + NADPH + H+ (R00939, EC 1.5.1.3). Catalysed by dihydrofolate reductase: APT56_24705.
5,10-Methylenetetrahydrofolate => 5-Methyltetrahydrofolate. 5-Methyltetrahydrofolate + NAD+ <=> 5,10-Methylenetetrahydrofolate + NADH + H+ (R07168, EC 1.5.1.54). Catalysed by methylenetetrahydrofolate reductase (NADH): APT56_01515, APT56_27070.
5,10-Methenyltetrahydrofolate => Folinic acid. Folinic acid <=> 5,10-Methenyltetrahydrofolate + H2O (R02300, EC 2.1.2.10). Catalysed by glycine cleavage system T protein (aminomethyltransferase): gcvT.
Folinic acid => 5,10-Methenyltetrahydrofolate. ATP + Folinic acid + H+ <=> ADP + Orthophosphate + 5,10-Methenyltetrahydrofolate (R02301, EC 6.3.3.2). Catalysed by 5-formyltetrahydrofolate cyclo-ligase: APT56_27040.
5,10-Methenyltetrahydrofolate => Tetrahydrofolate. 5'-Phosphoribosylglycinamide + 5,10-Methenyltetrahydrofolate + H2O <=> 5'-Phosphoribosyl-N-formylglycinamide + Tetrahydrofolate (R04326, EC 2.1.2.2). Catalysed by phosphoribosylglycinamide formyltransferase 1: APT56_17980.
10-Formyltetrahydrofolate => Tetrahydrofolate. 10-Formyltetrahydrofolate + H2O <=> Formate + Tetrahydrofolate (R00944, EC 3.5.1.10). Catalysed by formyltetrahydrofolate deformylase: APT56_04925.
10-Formyltetrahydrofolate <=> Tetrahydrofolate. 10-Formyltetrahydrofolate + 5'-Phosphoribosylglycinamide <=> Tetrahydrofolate + 5'-Phosphoribosyl-N-formylglycinamide (R04325, EC 2.1.2.2). Catalysed by phosphoribosylglycinamide formyltransferase 1: APT56_17980.
10-Formyltetrahydrofolate <=> Tetrahydrofolate. 10-Formyltetrahydrofolate + 1-(5'-Phosphoribosyl)-5-amino-4-imidazolecarboxamide <=> Tetrahydrofolate + 1-(5'-Phosphoribosyl)-5-formamido-4-imidazolecarboxamide (R04560, EC 2.1.2.3). Catalysed by phosphoribosylaminoimidazolecarboxamide formyltransferase / IMP cyclohydrolase: purH (APT56_05300).
Folate => Tetrahydrofolate. Tetrahydrofolate + 2 NAD+ <=> Folate + 2 NADH + 2 H+ (R00937, EC 1.5.1.3). Catalysed by dihydrofolate reductase: APT56_24705.
Folate => Tetrahydrofolate. Tetrahydrofolate + 2 NADP+ <=> Folate + 2 NADPH + 2 H+ (R00940, EC 1.5.1.3). Catalysed by dihydrofolate reductase: APT56_24705.
Folate <=> Dihydrofolate. Dihydrofolate + NAD+ <=> Folate + NADH + H+ (R02235, EC 1.5.1.3). Catalysed by dihydrofolate reductase: APT56_24705.
Folate <=> Dihydrofolate. Dihydrofolate + NADP+ <=> Folate + NADPH + H+ (R02236, EC 1.5.1.3). Catalysed by dihydrofolate reductase: APT56_24705.

[Other genes on the map]
APT56_24765: glycine dehydrogenase (aminomethyl-transferring) [K00281; EC 1.4.4.2]
APT56_07250: dihydrolipoamide dehydrogenase [K00382; EC 1.8.1.4]
APT56_11580: dihydrolipoamide dehydrogenase [K00382; EC 1.8.1.4]
APT56_11845: dihydrolipoamide dehydrogenase [K00382; EC 1.8.1.4]
APT56_15120: dihydrolipoamide dehydrogenase [K00382; EC 1.8.1.4]
APT56_25880: dihydrolipoamide dehydrogenase [K00382; EC 1.8.1.4]
APT56_24770: glycine cleavage system protein H [K02437]

Name of this pathway: One carbon pool by folate - Achromobacter denitrificans
KEGG pathway adt00670
Class: Metabolism > Metabolism of cofactors and vitamins

[Modules complete in this genome]
Glycine cleavage system (M00621)
